# Photosynthesis > photophosphorylation > chlororespiration > NADH dehydrogenase-like (NDH) complex > subcomplex A > component NdhK

Organism: Lotus japonicus
Source: MapMan bin assignment (PLAZA 5.0)

Genes assigned to this bin (2):
- LjContig00318g0025596
- Lj4g0025955

Identifier: 1.1.8.1.2.4
Parent bin: Photosynthesis > photophosphorylation > chlororespiration > NADH dehydrogenase-like (NDH) complex > subcomplex A
